Organism: Prochlorococcus marinus subsp. marinus str. CCMP1375. Proteins placed by automatic annotation (unreviewed entries).

Sub-pathway: L-tryptophan from chorismate
Step 3 of 5: phosphoribosylanthranilate isomerase (EC 5.3.1.24). Genes: trpF (Pro_0538, Q7VD45)
  N-(5-phospho-beta-D-ribosyl)anthranilate = 1-(2-carboxyphenylamino)-1-deoxy-D-ribulose 5-phosphate [RHEA:21540]

Pathway: L-tryptophan biosynthesis (amino-acid biosynthesis) in Prochlorococcus marinus subsp. marinus str. CCMP1375.
